Prephenate biosynthesis in Aestuariirhabdus litorea

Class: Metabolic intermediate biosynthesis. Proteins placed by automatic annotation (unreviewed entries).

Sub-pathway: prephenate from chorismate
Step 1 of 1: chorismate mutase (EC 5.4.99.5); prephenate dehydratase (EC 4.2.1.51). Genes: D0544_03705 (A0A3P3VRB7)
  chorismate = prephenate [RHEA:13897]
  prephenate + H(+) = 3-phenylpyruvate + CO2 + H2O [RHEA:21648]
